Histidine metabolism - Denitratisoma sp. DHT3
KEGG pathway deni00340
Organism: Denitratisoma sp. DHT3 (Prokaryotes > Bacteria > Betaproteobacteria > Denitratisoma)
Derived from the reference map by orthology, which does not show that the pathway is active here.
Only part of this genome's gene assignments is listed here.
Class: Metabolism > Amino acid metabolism

[Histidine biosynthesis, PRPP => histidine (module M00026, complete in this genome)]
1) 5-Phospho-alpha-D-ribose 1-diphosphate <=> 1-(5-Phospho-D-ribosyl)-ATP. Reaction R01071.
2) 1-(5-Phospho-D-ribosyl)-ATP => Phosphoribosyl-AMP. Reaction R04035.
3) Phosphoribosyl-AMP => 5-(5-Phospho-D-ribosylaminoformimino)-1-(5-phosphoribosyl)-imidazole-4-carboxamide. Phosphoribosyl-AMP + H2O <=> 5-(5-Phospho-D-ribosylaminoformimino)-1-(5-phosphoribosyl)-imidazole-4-carboxamide (R04037, EC 3.5.4.19). Catalysed by phosphoribosyl-AMP cyclohydrolase: hisI (B9N43_01030).
4) 5-(5-Phospho-D-ribosylaminoformimino)-1-(5-phosphoribosyl)-imidazole-4-carboxamide <=> N-(5'-Phospho-D-1'-ribulosylformimino)-5-amino-1-(5''-phospho-D-ribosyl)-4-imidazolecarboxamide (R04640, EC 5.3.1.16). Catalysed by phosphoribosylformimino-5-aminoimidazole carboxamide ribotide isomerase: hisA (B9N43_01020).
5) N-(5'-Phospho-D-1'-ribulosylformimino)-5-amino-1-(5''-phospho-D-ribosyl)-4-imidazolecarboxamide => D-erythro-1-(Imidazol-4-yl)glycerol 3-phosphate. N-(5'-Phospho-D-1'-ribulosylformimino)-5-amino-1-(5''-phospho-D-ribosyl)-4-imidazolecarboxamide + L-Glutamine <=> D-erythro-1-(Imidazol-4-yl)glycerol 3-phosphate + 1-(5'-Phosphoribosyl)-5-amino-4-imidazolecarboxamide + L-Glutamate (R04558, EC 4.3.2.10). Catalysed by imidazole glycerol-phosphate synthase subunit HisH: hisH (B9N43_01015).
6) D-erythro-1-(Imidazol-4-yl)glycerol 3-phosphate => 3-(Imidazol-4-yl)-2-oxopropyl phosphate. Reaction R03457.
7) 3-(Imidazol-4-yl)-2-oxopropyl phosphate <=> L-Histidinol phosphate. Reaction R03243.
8) L-Histidinol phosphate => L-Histidinol. Reaction R03013.
9) L-Histidinol => L-Histidinal. L-Histidinol + NAD+ <=> L-Histidinal + NADH + H+ (R03012, EC 1.1.1.23). Catalysed by histidinol dehydrogenase: hisD (B9N43_07785).
10) L-Histidinal => L-Histidine. L-Histidinal + H2O + NAD+ <=> L-Histidine + NADH + H+ (R01163, EC 1.1.1.23). Catalysed by histidinol dehydrogenase: hisD.

[Further reactions]
L-Glutamate + L-Cysteine => gamma-L-Glutamyl-L-cysteine. ATP + L-Glutamate + L-Cysteine <=> ADP + Orthophosphate + gamma-L-Glutamyl-L-cysteine (R00894, EC 6.3.2.2). Catalysed by glutamate---cysteine ligase: gshA (B9N43_11975).

[Modules complete in this genome]
Histidine biosynthesis, PRPP => histidine (M00026)
